Amino acid metabolism > biosynthesis > aspartate family > asparagine > omega-amidase
Punica granatum, MapMan bin assignment (PLAZA 5.0)

Identifier: 4.1.2.1.4
Parent bin: Amino acid metabolism > biosynthesis > aspartate family > asparagine

Genes assigned to this bin (1):
- PGR031G0779
